IMP biosynthesis via salvage pathway in Paenibacillus agaridevorans

Class: Purine metabolism. Proteins placed by automatic annotation (unreviewed entries).

Sub-pathway: IMP from hypoxanthine
Step 1 of 1: hypoxanthine phosphoribosyltransferase (EC 2.4.2.8). Genes: PAT3040_05230 (A0A2R5EWJ4)
  IMP + diphosphate = hypoxanthine + 5-phospho-alpha-D-ribose 1-diphosphate [RHEA:17973]
  GMP + diphosphate = guanine + 5-phospho-alpha-D-ribose 1-diphosphate [RHEA:25424]
